# Protein homeostasis > proteolysis > metallopeptidase activities > M8-class metalloprotease (Leishmanolysin)

Organism: Eragrostis curvula
Source: MapMan bin assignment (PLAZA 5.0)

Genes assigned to this bin (1):
- EJB05_04719

Identifier: 19.4.5.2
Parent bin: Protein homeostasis > proteolysis > metallopeptidase activities
